IL19
Organism: Bos taurus

Receptors in cell-cell communication lists:
- IL20RA: listed by ConnectomeDB2025; inferred from the human pair; PMID 11564763, 12351624
- IL20RB: listed by ConnectomeDB2025; inferred from the human pair; PMID 11564763, 12351624